Tricarboxylic acid cycle in Sulfuritortus calidifontis

Class: Carbohydrate metabolism. Proteins placed by automatic annotation (unreviewed entries).

Sub-pathway: isocitrate from oxaloacetate
Step 1 of 2: citrate synthase (unknown stereospecificity) (EC 2.3.3.16); citrate (Si)-synthase (EC 2.3.3.1). Genes: EDC61_11367 (A0A4R3JVP4)
  oxaloacetate + acetyl-CoA + H2O = citrate + CoA + H(+) [RHEA:16845]
Step 2 of 2: aconitate hydratase (EC 4.2.1.3). Genes: EDC61_1253 (A0A4R3JSA2)
  citrate = D-threo-isocitrate [RHEA:10336]

Sub-pathway: succinate from succinyl-CoA (ligase route)
Step 1 of 1: succinate--CoA ligase (ADP-forming) (EC 6.2.1.5); succinate--CoA ligase (GDP-forming) (EC 6.2.1.4). Genes: sucD (EDC61_101269, A0A4R3JZ48), sucC (EDC61_101270, A0A4R3K161)
  succinate + ATP + CoA = succinyl-CoA + ADP + phosphate [RHEA:17661]
  GTP + succinate + CoA = succinyl-CoA + GDP + phosphate [RHEA:22120]

Sub-pathway: fumarate from succinate (eukaryal route)
Step 1 of 1: succinate dehydrogenase (EC 1.3.5.1). Genes: EDC61_12510 (A0A4R3JRP1)
  a quinone + succinate = fumarate + a quinol [RHEA:40523]

Not placed at a step:
Other members. Genes: EDC61_1259 (A0A4R3JPQ9)
